Galactose metabolism in Cryptosporidium meleagridis

Class: Carbohydrate metabolism. Proteins placed by automatic annotation (unreviewed entries).

Member: UDP-glucose 4-epimerase (EC 5.1.3.2). Genes: CmeUKMEL1_02430 (A0A2P4YXA6)
  UDP-alpha-D-glucose = UDP-alpha-D-galactose [RHEA:22168]
